A KEGG organism pathway
Organism: Rubrivivax gelatinosus (Prokaryotes > Bacteria > Betaproteobacteria > Rubrivivax)
Genes are placed on KEGG's reference pathway by orthology. The organism may not use every step.

Reactions
* UDP-glucose <=> UDP-glucuronate. UDP-glucose + H2O + 2 NAD+ <=> UDP-glucuronate + 2 NADH + 2 H+ (R00286, EC 1.1.1.22). Catalysed by UDPglucose 6-dehydrogenase: ugd (RGE_10850).
* D-Xylulose <=> D-Xylulose 5-phosphate. ATP + D-Xylulose <=> ADP + D-Xylulose 5-phosphate (R01639, EC 2.7.1.17). Catalysed by xylulokinase: RGE_11160.
* D-Glucose 1-phosphate => UDP-glucose. UTP + D-Glucose 1-phosphate <=> Diphosphate + UDP-glucose (R00289, EC 2.7.7.9). Catalysed by UTP--glucose-1-phosphate uridylyltransferase: galU (RGE_33980).
* 5-Dehydro-4-deoxy-D-glucuronate <=> (4S)-4,6-Dihydroxy-2,5-dioxohexanoate (R04383, EC 5.3.1.17). Catalysed by 4-deoxy-L-threo-5-hexosulose-uronate ketol-isomerase: kduI (RGE_05460).
* D-Ribulose 5-phosphate <=> D-Xylulose 5-phosphate (R01529, EC 5.1.3.1). Catalysed by ribulose-phosphate 3-epimerase: rpe (RGE_02940), cbbE (RGE_36040).
* D-Ribulose 1-phosphate <=> Glycerone phosphate + Glycolaldehyde (R12696, EC 4.1.2.17). Catalysed by L-fuculose-phosphate aldolase: RGE_11170, RGE_26360.

Compounds on the reference map, across all species
Pyruvate; 2-Oxoglutarate; UDP-glucose; D-Glucose 1-phosphate; Glycerone phosphate; Glycerol; UDP-glucuronate; D-Xylose; D-Glucuronate; D-Ribulose 5-phosphate; 2-Dehydro-3-deoxy-D-gluconate; D-Arabinose; D-Xylulose 5-phosphate; L-Arabinose; Glycolaldehyde; D-Ribulose; D-Xylulose; L-Xylulose; D-Galacturonate; Xylitol; 2,5-Dioxopentanoate; Pectate; Ribitol; D-Lyxose; D-Xylonate; L-Ribulose; D-Mannonate; L-Arabitol; D-Tagaturonate; 3-Dehydro-L-gulonate; Pectin; CDP-ribitol; L-Gulonate; D-Altronate; D-Fructuronate; D-Ribitol 5-phosphate; L-Ribulose 5-phosphate; L-Lyxose; D-Arabitol; D-Xylonolactone; Digalacturonate; L-Glyceraldehyde; D-Xylono-1,4-lactone; beta-D-Glucuronoside; L-Xylulose 5-phosphate; 2-Dehydro-3-deoxy-D-xylonate; 5-Dehydro-4-deoxy-D-glucuronate; (4S)-4,6-Dihydroxy-2,5-dioxohexanoate; (4R,5S)-4,5,6-Trihydroxy-2,3-dioxohexanoate; D-Glucuronate 1-phosphate; L-Xylonate; L-Lyxonate; 4-(4-Deoxy-alpha-D-gluc-4-enuronosyl)-D-galacturonate; L-Xylulose 1-phosphate; 3-Dehydro-L-gulonate 6-phosphate; L-Galactonate; 2-Dehydro-3-deoxy-L-galactonate; D-Ribulose 1-phosphate; 4-Deoxy-L-threo-hex-4-enopyranuronate

Name of this pathway: Pentose and glucuronate interconversions - Rubrivivax gelatinosus
KEGG pathway rge00040
Class: Metabolism > Carbohydrate metabolism

Related pathways
* Glycolysis / Gluconeogenesis; Citrate cycle (TCA cycle); Pentose phosphate pathway; Galactose metabolism; Ascorbate and aldarate metabolism; Starch and sucrose metabolism; Amino sugar and nucleotide sugar metabolism; Glycerolipid metabolism; Inositol phosphate metabolism; Riboflavin metabolism
